Pathway: Styrene degradation - Mycolicibacterium goodii
KEGG pathway mgo00643
Organism: Mycolicibacterium goodii (Prokaryotes > Bacteria > Actinomycetota > Mycolicibacterium)
Projected from a reference pathway through KEGG orthologs, so not all of it need apply to this organism.
Class: Metabolism > Xenobiotics biodegradation and metabolism

## Reactions
Homogentisate => 4-Maleylacetoacetate. Homogentisate + Oxygen <=> 4-Maleylacetoacetate (R02519, EC 1.13.11.5). Catalysed by homogentisate 1,2-dioxygenase: AFA91_28700.
Lactoyl-CoA => (S)-Lactate. Lactoyl-CoA + Acetate <=> (S)-Lactate + Acetyl-CoA (R05508, EC 2.8.3.1). Catalysed by propionate CoA-transferase: AFA91_06300.
Acrylonitrile => Acrylamide. Acrylamide <=> Acrylonitrile + H2O (R05379, EC 4.2.1.84). Catalysed by nitrile hydratase subunit alpha: AFA91_08840; nitrile hydratase subunit beta: AFA91_08835.
Acrylamide => Acrylic acid. Acrylic acid + Ammonia <=> Acrylamide + H2O (R05551, EC 3.5.1.4). Catalysed by amidase: AFA91_05435, AFA91_09415, AFA91_17990, AFA91_22280, AFA91_26935.
Phenylacetaldehyde => Phenylacetic acid. Phenylacetaldehyde + NAD+ + H2O <=> Phenylacetic acid + NADH + H+ (R02536, EC 1.2.1.39). Catalysed by phenylacetaldehyde dehydrogenase: AFA91_01160, AFA91_12440, AFA91_19490.
Phenylacetonitrile => 2-Phenylacetamide. Phenylacetonitrile + H2O <=> 2-Phenylacetamide (R07854, EC 4.2.1.84). Catalysed by nitrile hydratase subunit alpha: AFA91_08840; nitrile hydratase subunit beta: AFA91_08835.
2-Phenylacetamide => Phenylacetic acid. 2-Phenylacetamide + H2O <=> Phenylacetic acid + Ammonia (R02540, EC 3.5.1.4). Catalysed by amidase: AFA91_05435, AFA91_09415, AFA91_17990, AFA91_22280, AFA91_26935.
Phenylacetonitrile => Phenylacetic acid. Phenylacetonitrile + 2 H2O <=> Phenylacetic acid + Ammonia (R07855, EC 3.5.5.1). Catalysed by nitrilase: AFA91_13130.
